7,8-dihydroneopterin triphosphate biosynthesis in Seohaeicola zhoushanensis

Class: Cofactor biosynthesis. Proteins placed by automatic annotation (unreviewed entries).

Sub-pathway: 7,8-dihydroneopterin triphosphate from GTP
Step 1 of 1: GTP cyclohydrolase I (EC 3.5.4.16). Genes: folE2 (GCM10017056_50630, A0A8J3MB68)
  GTP + H2O = 7,8-dihydroneopterin 3'-triphosphate + formate + H(+) [RHEA:17473]
